Organism: Massilia atriviolacea. Proteins placed by automatic annotation (unreviewed entries).

Sub-pathway: alpha-ribazole from 5,6-dimethylbenzimidazole
Step 1 of 2: nicotinate-nucleotide--dimethylbenzimidazole phosphoribosyltransferase (EC 2.4.2.21). Genes: cobT (EJB06_30790, A0A430HCF3)
  5,6-dimethylbenzimidazole + nicotinate beta-D-ribonucleotide = alpha-ribazole 5'-phosphate + nicotinate + H(+) [RHEA:11196]

Pathway: alpha-ribazole biosynthesis (nucleoside biosynthesis) in Massilia atriviolacea.
